Propanoate metabolism - Ruminococcus bovis
KEGG pathway ruj00640
Organism: Ruminococcus bovis (Prokaryotes > Bacteria > Clostridia > Ruminococcus)
Genes are placed on KEGG's reference pathway by orthology. The organism may not use every step.
Class: Metabolism > Carbohydrate metabolism

## Reactions
  Oxaloacetate + Propanoyl-CoA <=> 2-Methylcitrate. 2-Methylcitrate + CoA <=> Propanoyl-CoA + Oxaloacetate + H2O (R00931, EC 2.3.3.5). Catalysed by 2-methylcitrate synthase: E5Z56_05040.
  Propanoyl-CoA <=> Propionyladenylate. Propionyladenylate + CoA <=> AMP + Propanoyl-CoA (R00926, EC 6.2.1.1). Catalysed by acetyl-CoA synthetase: E5Z56_01895.
  Propionyladenylate <=> Propanoate. ATP + Propanoate <=> Diphosphate + Propionyladenylate (R01354, EC 6.2.1.1). Catalysed by acetyl-CoA synthetase: E5Z56_01895.
  Propanoyl phosphate <=> Propanoyl-CoA. Propanoyl-CoA + Orthophosphate <=> Propanoyl phosphate + CoA (R00921, EC 2.3.1.8). Catalysed by putative phosphotransacetylase: pduL (E5Z56_07125).
  2-Oxobutanoate <=> Propanoyl-CoA. 2-Oxobutanoate + CoA <=> Propanoyl-CoA + Formate (R06987, EC 2.3.1.54). Catalysed by formate C-acetyltransferase: pflB (E5Z56_02845).
  Propanoate <=> Propanoyl phosphate. ATP + Propanoate <=> ADP + Propanoyl phosphate (R01353, EC 2.7.2.1). Catalysed by acetate kinase: E5Z56_08510.
  beta-Alanine <=> 3-Oxopropanoate. beta-Alanine + 2-Oxoglutarate <=> 3-Oxopropanoate + L-Glutamate (R00908, EC 2.6.1.19). Catalysed by 4-aminobutyrate aminotransferase / (S)-3-amino-2-methylpropionate transaminase / 5-aminovalerate transaminase: E5Z56_10335.
  Acetyl-CoA => Malonyl-CoA. ATP + Acetyl-CoA + HCO3- <=> ADP + Orthophosphate + Malonyl-CoA (R00742, EC 6.4.1.2). Catalysed by acetyl-CoA carboxylase, biotin carboxylase subunit: accC (E5Z56_07400); acetyl-CoA carboxylase carboxyl transferase subunit alpha: E5Z56_07410; acetyl-CoA carboxylase carboxyl transferase subunit beta: E5Z56_07405; acetyl-CoA carboxylase biotin carboxyl carrier protein: E5Z56_07390.
  2-Hydroxybutanoic acid <=> 2-Oxobutanoate. 2-Hydroxybutanoic acid + NAD+ <=> 2-Oxobutanoate + NADH + H+ (R01000, EC 1.1.1.27). Catalysed by L-lactate dehydrogenase: E5Z56_05985.
  Glycerone phosphate => Methylglyoxal. Glycerone phosphate <=> Methylglyoxal + Orthophosphate (R01016, EC 4.2.3.3). Catalysed by methylglyoxal synthase: mgsA (E5Z56_04650).
  Propane-1,2-diol <=> (S)-Lactaldehyde. Propane-1,2-diol + NAD+ <=> (S)-Lactaldehyde + NADH + H+ (R02257, EC 1.1.1.77). Catalysed by lactaldehyde reductase: fucO (E5Z56_00945).
  Methylglyoxal => Hydroxyacetone. Methylglyoxal + NADH + H+ <=> Hydroxyacetone + NAD+ (R10718, EC 1.1.1.-). Catalysed by methylglyoxal reductase: E5Z56_05130.

## Compounds on the reference map, across all species
Acetyl-CoA; Succinate; Thiamin diphosphate; Malonyl-CoA; Succinyl-CoA; beta-Alanine; Propanoyl-CoA; 2-Oxobutanoate; Glycerone phosphate; Propanoate; (S)-Lactate; 3-Oxopropanoate; (S)-Lactaldehyde; Propanal; Acrylic acid; Methylglyoxal; Propane-1,2-diol; (S)-Methylmalonyl-CoA; Propynoate; Lactoyl-CoA; Propenoyl-CoA; 3-Hydroxypropanoate; (R)-Methylmalonyl-CoA; Methylmalonate; 2-Methylcitrate; beta-Alanyl-CoA; Propanoyl phosphate; (Z)-But-2-ene-1,2,3-tricarboxylate; (2S,3R)-3-Hydroxybutane-1,2,3-tricarboxylate; Hydroxyacetone; 3-Hydroxypropionyl-CoA; Propane-1-ol; Propionyladenylate; 2-Hydroxybutanoic acid; 3-Oxopropionyl-CoA; (S)-Methylmalonate semialdehyde; Enzyme N6-(lipoyl)lysine; Enzyme N6-(dihydrolipoyl)lysine; 2-(alpha-Hydroxypropyl)thiamine diphosphate; Enzyme N6-(S-propyldihydrolipoyl)lysine; 2-Methyl-trans-aconitate

## Related pathways
  Glycolysis / Gluconeogenesis; Citrate cycle (TCA cycle); Glycine, serine and threonine metabolism; Cysteine and methionine metabolism; Valine, leucine and isoleucine degradation; beta-Alanine metabolism; Pyruvate metabolism; C5-Branched dibasic acid metabolism; Pantothenate and CoA biosynthesis
